A KEGG organism pathway
Organism: Crateriforma spongiae (Prokaryotes > Bacteria > Planctomycetota > Crateriforma)
Genes are placed on KEGG's reference pathway by orthology. The organism may not use every step.
Only part of this genome's gene assignments is listed here.

## Reaction sequence 1 (genes listed for only part of it)
1) Chorismate => 3-[(1-Carboxyvinyl)oxy]benzoate. Reaction R10666.
2) 3-[(1-Carboxyvinyl)oxy]benzoate => 6-Amino-6-deoxyfutalosine. S-Adenosyl-L-methionine + 3-[(1-Carboxyvinyl)oxy]benzoate + H2O <=> 6-Amino-6-deoxyfutalosine + L-Methionine + HCO3- (R10667, EC 2.5.1.120). Catalysed by aminodeoxyfutalosine synthase: mqnE (ACLV6H_13990).
3) 6-Amino-6-deoxyfutalosine => Futalosine. Reaction R10695.
4) Futalosine => Dehypoxanthine futalosine. Futalosine + H2O <=> Dehypoxanthine futalosine + Hypoxanthine (R08587, EC 3.2.2.26). Catalysed by futalosine hydrolase: mqnB (ACLV6H_03895).
5) Dehypoxanthine futalosine => Cyclic dehypoxanthine futalosine. Dehypoxanthine futalosine + S-Adenosyl-L-methionine <=> Cyclic dehypoxanthine futalosine + 5'-Deoxyadenosine + L-Methionine (R08588, EC 1.21.98.1). Catalysed by cyclic dehypoxanthinyl futalosine synthase: mqnC (ACLV6H_15495).
6) Cyclic dehypoxanthine futalosine => 1,4-Dihydroxy-6-naphthoate. Reaction R08589.

Name of this pathway: Ubiquinone and other terpenoid-quinone biosynthesis - Crateriforma spongiae
KEGG pathway cspn00130
Class: Metabolism > Metabolism of cofactors and vitamins
